Thiamine diphosphate biosynthesis in Lentilactobacillus parafarraginis F0439

Class: Cofactor biosynthesis. Proteins placed by automatic annotation (unreviewed entries).

Sub-pathway: 4-methyl-5-(2-phosphoethyl)-thiazole from 5-(2-hydroxyethyl)-4-methylthiazole
Step 1 of 1: hydroxyethylthiazole kinase (EC 2.7.1.50). Genes: thiM (HMPREF9103_01433, G9ZNX9)
  5-(2-hydroxyethyl)-4-methylthiazole + ATP = 4-methyl-5-(2-phosphooxyethyl)-thiazole + ADP + H(+) [RHEA:24212]

Sub-pathway: thiamine phosphate from 4-amino-2-methyl-5-diphosphomethylpyrimidine and 4-methyl-5-(2-phosphoethyl)-thiazole
Step 1 of 1: thiamine phosphate synthase (EC 2.5.1.3). Genes: thiE (HMPREF9103_01431, G9ZNX7), thiE (HMPREF9103_01458, G9ZP04)
  4-methyl-5-(2-phosphooxyethyl)-thiazole + 4-amino-2-methyl-5-(diphosphooxymethyl)pyrimidine + H(+) = thiamine phosphate + diphosphate [RHEA:22328]
  2-(2-carboxy-4-methylthiazol-5-yl)ethyl phosphate + 4-amino-2-methyl-5-(diphosphooxymethyl)pyrimidine + 2 H(+) = thiamine phosphate + CO2 + diphosphate [RHEA:47848]
  2-[(2R,5Z)-2-carboxy-4-methylthiazol-5(2H)-ylidene]ethyl phosphate + 4-amino-2-methyl-5-(diphosphooxymethyl)pyrimidine + 2 H(+) = thiamine phosphate + CO2 + diphosphate [RHEA:47844]

Not placed at a step:
Member: tRNA uracil 4-sulfurtransferase (EC 2.8.1.4). Genes: thiI (HMPREF9103_02819, G9ZSQ5)
  [ThiI sulfur-carrier protein]-S-sulfanyl-L-cysteine + a uridine in tRNA + 2 reduced [2Fe-2S]-[ferredoxin] + ATP + H(+) = [ThiI sulfur-carrier protein]-L-cysteine + a 4-thiouridine in tRNA + 2 oxidized [2Fe-2S]-[ferredoxin] + AMP + diphosphate [RHEA:24176]
  [ThiS sulfur-carrier protein]-C-terminal Gly-Gly-AMP + S-sulfanyl-L-cysteinyl-[cysteine desulfurase] + AH2 = [ThiS sulfur-carrier protein]-C-terminal-Gly-aminoethanethioate + L-cysteinyl-[cysteine desulfurase] + A + AMP + 2 H(+) [RHEA:43340]
Member: thiazole synthase (EC 2.8.1.10). Genes: thiG (HMPREF9103_01455, G9ZP01)
  [ThiS sulfur-carrier protein]-C-terminal-Gly-aminoethanethioate + 2-iminoacetate + 1-deoxy-D-xylulose 5-phosphate = [ThiS sulfur-carrier protein]-C-terminal Gly-Gly + 2-[(2R,5Z)-2-carboxy-4-methylthiazol-5(2H)-ylidene]ethyl phosphate + 2 H2O + H(+) [RHEA:26297]
Member: aminopyrimidine aminohydrolase (EC 3.5.99.2). Genes: HMPREF9103_00874 (G9ZMC6), HMPREF9103_00971 (G9ZMM1), HMPREF9103_00974 (G9ZMM4), HMPREF9103_01246 (G9ZNE3)
  4-amino-5-aminomethyl-2-methylpyrimidine + H2O = 4-amino-5-hydroxymethyl-2-methylpyrimidine + NH4(+) [RHEA:31799]
  thiamine + H2O = 5-(2-hydroxyethyl)-4-methylthiazole + 4-amino-5-hydroxymethyl-2-methylpyrimidine + H(+) [RHEA:17509]
